Phenylalanine, tyrosine and tryptophan biosynthesis - Bartonella henselae Houston-1
KEGG pathway bhe00400
Organism: Bartonella henselae Houston-1 (Prokaryotes > Bacteria > Alphaproteobacteria > Bartonella)
The steps and any description are KEGG's general ones. This genome's genes are matched to them by orthology.
Class: Metabolism > Amino acid metabolism

## Shikimate pathway, phosphoenolpyruvate + erythrose-4P => chorismate (module M00022, complete in this genome)
(1) Phosphoenolpyruvate + D-Erythrose 4-phosphate => 2-Dehydro-3-deoxy-D-arabino-heptonate 7-phosphate. Phosphoenolpyruvate + D-Erythrose 4-phosphate + H2O <=> 2-Dehydro-3-deoxy-D-arabino-heptonate 7-phosphate + Orthophosphate (R01826, EC 2.5.1.54). Catalysed by 3-deoxy-7-phosphoheptulonate synthase: BH06440.
(2) 2-Dehydro-3-deoxy-D-arabino-heptonate 7-phosphate => 3-Dehydroquinate. 2-Dehydro-3-deoxy-D-arabino-heptonate 7-phosphate <=> 3-Dehydroquinate + Orthophosphate (R03083, EC 4.2.3.4). Catalysed by 3-dehydroquinate synthase: aroB (BH16370).
(3) 3-Dehydroquinate <=> 3-Dehydroshikimate. 3-Dehydroquinate <=> 3-Dehydroshikimate + H2O (R03084, EC 4.2.1.10). Catalysed by 3-dehydroquinate dehydratase II: aroQ (BH01210).
(4) 3-Dehydroshikimate <=> Shikimate. Shikimate + NADP+ <=> 3-Dehydroshikimate + NADPH + H+ (R02413, EC 1.1.1.25). Catalysed by shikimate dehydrogenase: aroE (BH00030).
(5) Shikimate => Shikimate 3-phosphate. ATP + Shikimate <=> ADP + Shikimate 3-phosphate (R02412, EC 2.7.1.71). Catalysed by shikimate kinase: aroK (BH16360).
(6) Shikimate 3-phosphate <=> 5-O-(1-Carboxyvinyl)-3-phosphoshikimate. Phosphoenolpyruvate + Shikimate 3-phosphate <=> Orthophosphate + 5-O-(1-Carboxyvinyl)-3-phosphoshikimate (R03460, EC 2.5.1.19). Catalysed by 3-phosphoshikimate 1-carboxyvinyltransferase: aroA (BH00950).
(7) 5-O-(1-Carboxyvinyl)-3-phosphoshikimate => Chorismate. 5-O-(1-Carboxyvinyl)-3-phosphoshikimate <=> Chorismate + Orthophosphate (R01714, EC 4.2.3.5). Catalysed by chorismate synthase: aroC (BH04320).

## Phenylalanine biosynthesis, chorismate => phenylpyruvate => phenylalanine (module M00024, partly present)
(1) Chorismate <=> Prephenate (R01715, EC 5.4.99.5). Catalysed by chorismate mutase: tyrA (BH16030).
(2) Prephenate => Phenylpyruvate. Prephenate <=> Phenylpyruvate + H2O + CO2 (R01373, EC 4.2.1.51). Catalysed by prephenate dehydratase: pheA (BH02350).
(3) Phenylpyruvate <=> L-Phenylalanine. L-Phenylalanine + 2-Oxoglutarate <=> Phenylpyruvate + L-Glutamate (R00694, EC 2.6.1.1). Catalysed by aspartate aminotransferase: aatA (BH11640).

## Further reactions
  Prephenate <=> 3-(4-Hydroxyphenyl)pyruvate. Prephenate + NAD+ <=> 3-(4-Hydroxyphenyl)pyruvate + CO2 + NADH + H+ (R01728, EC 1.3.1.12). Catalysed by cyclohexadieny/prephenate dehydrogenase: tyrC (BH16210).
  3-(4-Hydroxyphenyl)pyruvate <=> L-Tyrosine. L-Tyrosine + 2-Oxoglutarate <=> 3-(4-Hydroxyphenyl)pyruvate + L-Glutamate (R00734, EC 2.6.1.1). Catalysed by aspartate aminotransferase: aatA.
  L-Arogenate => L-Tyrosine. L-Arogenate + NAD+ <=> L-Tyrosine + CO2 + NADH + H+ (R00732, EC 1.3.1.43). Catalysed by cyclohexadieny/prephenate dehydrogenase: tyrC.
  L-Arogenate => L-Phenylalanine. L-Arogenate <=> L-Phenylalanine + H2O + CO2 (R00691, EC 4.2.1.51). Catalysed by prephenate dehydratase: pheA.

## Modules complete in this genome
  Shikimate pathway, phosphoenolpyruvate + erythrose-4P => chorismate (M00022)
